Plant cellulose biosynthesis in Ananas comosus

Class: Glycan metabolism. Proteins placed by automatic annotation (unreviewed entries).

Member: cellulose synthase (UDP-forming) (EC 2.4.1.12). Genes: LOC109704771 (A0A6P5ECR9), LOC109710889 (A0A6P5F7N2), LOC109711493 (A0A6P5FA30), LOC109713594 (A0A6P5FIQ0), LOC109716011 (A0A6P5FKP9), LOC109715701 (A0A6P5FSD3), LOC109720255 (A0A6P5G3A9), LOC109722071 (A0A6P5GBP8)
  [(1->4)-beta-D-glucosyl](n) + UDP-alpha-D-glucose = [(1->4)-beta-D-glucosyl](n+1) + UDP + H(+) [RHEA:19929]
